Bacteriochlorophyll biosynthesis (light-independent) in Marivita geojedonensis

Class: Porphyrin-containing compound metabolism. Proteins placed by automatic annotation (unreviewed entries).

Member: ferredoxin:protochlorophyllide reductase (ATP-dependent) (EC 1.3.7.7). Genes: bchN (MGEO_17630, A0A1X4NGB9), bchB (MGEO_17625, A0A1X4NGC2), chlL (MGEO_17615, A0A1X4NGC9)
  chlorophyllide a + oxidized 2[4Fe-4S]-[ferredoxin] + 2 ADP + 2 phosphate = protochlorophyllide a + reduced 2[4Fe-4S]-[ferredoxin] + 2 ATP + 2 H2O [RHEA:28202]
Member: magnesium-protoporphyrin IX monomethyl ester (oxidative) cyclase (EC 1.14.13.81). Genes: acsF (MGEO_17580, A0A1X4NGA0)
  Mg-protoporphyrin IX 13-monomethyl ester + 3 NADPH + 3 O2 + 2 H(+) = 3,8-divinyl protochlorophyllide a + 3 NADP(+) + 5 H2O [RHEA:33235]
